Pathway: Purine metabolism - Ereboglobus luteus
KEGG pathway elut00230
Organism: Ereboglobus luteus (Prokaryotes > Bacteria > Verrucomicrobiota > Ereboglobus)
The steps and any description are KEGG's general ones. This genome's genes are matched to them by orthology.
Class: Metabolism > Nucleotide metabolism

[Guanine ribonucleotide biosynthesis, IMP => GDP,GTP (module M00050, complete in this genome)]
(1) IMP => Xanthosine 5'-phosphate. IMP + NAD+ + H2O <=> Xanthosine 5'-phosphate + NADH + H+ (R01130, EC 1.1.1.205). Catalysed by IMP dehydrogenase: CKA38_02460.
(2) Xanthosine 5'-phosphate => GMP. ATP + Xanthosine 5'-phosphate + Ammonia <=> AMP + Diphosphate + GMP (R01230, EC 6.3.5.2). Catalysed by GMP synthase (glutamine-hydrolysing): CKA38_10165. Alternatively: ATP + Xanthosine 5'-phosphate + L-Glutamine + H2O <=> AMP + Diphosphate + GMP + L-Glutamate (R01231, EC 6.3.5.2). Catalysed by GMP synthase (glutamine-hydrolysing): CKA38_10165.
(3) GMP <=> GDP. ATP + GMP <=> ADP + GDP (R00332, EC 2.7.4.8). Catalysed by guanylate kinase: gmk (CKA38_03760).
(4) GDP <=> GTP. ATP + GDP <=> ADP + GTP (R00330, EC 2.7.4.6). Catalysed by nucleoside-diphosphate kinase: CKA38_09415.

[Adenine ribonucleotide biosynthesis, IMP => ADP,ATP (module M00049, complete in this genome)]
(1) IMP => N6-(1,2-Dicarboxyethyl)-AMP. GTP + IMP + L-Aspartate <=> GDP + Orthophosphate + N6-(1,2-Dicarboxyethyl)-AMP (R01135, EC 6.3.4.4). Catalysed by adenylosuccinate synthase: CKA38_14970.
(2) N6-(1,2-Dicarboxyethyl)-AMP => AMP. N6-(1,2-Dicarboxyethyl)-AMP <=> Fumarate + AMP (R01083, EC 4.3.2.2). Catalysed by adenylosuccinate lyase: CKA38_04215.
(3) AMP <=> ADP. ATP + AMP <=> 2 ADP (R00127, EC 2.7.4.3). Catalysed by adenylate kinase: CKA38_01040, CKA38_07725.
(4) ADP <=> ATP. ATP + NDP <=> ADP + Nucleoside triphosphate (R00331, EC 2.7.4.6). Catalysed by nucleoside-diphosphate kinase: CKA38_09415.

[De novo purine biosynthesis, PRPP + glutamine => IMP (module M00048, partly present)]
(1) 5-Phospho-alpha-D-ribose 1-diphosphate + L-Glutamine => 5-Phosphoribosylamine. 5-Phosphoribosylamine + Diphosphate + L-Glutamate <=> L-Glutamine + 5-Phospho-alpha-D-ribose 1-diphosphate + H2O (R01072, EC 2.4.2.14). Catalysed by amidophosphoribosyltransferase: CKA38_00315.
(2) 5-Phosphoribosylamine => 5'-Phosphoribosylglycinamide. ATP + 5-Phosphoribosylamine + Glycine <=> ADP + Orthophosphate + 5'-Phosphoribosylglycinamide (R04144, EC 6.3.4.13). Catalysed by phosphoribosylamine---glycine ligase: CKA38_05105.
(3) 5'-Phosphoribosylglycinamide => 5'-Phosphoribosyl-N-formylglycinamide. 10-Formyltetrahydrofolate + 5'-Phosphoribosylglycinamide <=> Tetrahydrofolate + 5'-Phosphoribosyl-N-formylglycinamide (R04325, EC 2.1.2.2). Catalysed by phosphoribosylglycinamide formyltransferase 1: CKA38_13860.
(4) 5'-Phosphoribosyl-N-formylglycinamide => 2-(Formamido)-N1-(5'-phosphoribosyl)acetamidine. ATP + 5'-Phosphoribosyl-N-formylglycinamide + L-Glutamine + H2O <=> ADP + Orthophosphate + 2-(Formamido)-N1-(5'-phosphoribosyl)acetamidine + L-Glutamate (R04463, EC 6.3.5.3). Catalysed by phosphoribosylformylglycinamidine synthase: CKA38_04900.
(5) 2-(Formamido)-N1-(5'-phosphoribosyl)acetamidine => Aminoimidazole ribotide. ATP + 2-(Formamido)-N1-(5'-phosphoribosyl)acetamidine <=> ADP + Orthophosphate + Aminoimidazole ribotide (R04208, EC 6.3.3.1). Catalysed by phosphoribosylformylglycinamidine cyclo-ligase: CKA38_00320.
(6) Aminoimidazole ribotide => 5-Carboxyamino-1-(5-phospho-D-ribosyl)imidazole. Reaction R07404. No gene is listed for this step.
(7) 5-Carboxyamino-1-(5-phospho-D-ribosyl)imidazole <=> 1-(5-Phospho-D-ribosyl)-5-amino-4-imidazolecarboxylate (R07405, EC 5.4.99.18). Catalysed by 5-(carboxyamino)imidazole ribonucleotide mutase: purE (CKA38_04975).
(8) 1-(5-Phospho-D-ribosyl)-5-amino-4-imidazolecarboxylate <=> 1-(5'-Phosphoribosyl)-5-amino-4-(N-succinocarboxamide)-imidazole. Reaction R04591. No gene is listed for this step.
(9) 1-(5'-Phosphoribosyl)-5-amino-4-(N-succinocarboxamide)-imidazole <=> 1-(5'-Phosphoribosyl)-5-amino-4-imidazolecarboxamide. 1-(5'-Phosphoribosyl)-5-amino-4-(N-succinocarboxamide)-imidazole <=> Fumarate + 1-(5'-Phosphoribosyl)-5-amino-4-imidazolecarboxamide (R04559, EC 4.3.2.2). Catalysed by adenylosuccinate lyase: CKA38_04215.
(10) 1-(5'-Phosphoribosyl)-5-amino-4-imidazolecarboxamide => 1-(5'-Phosphoribosyl)-5-formamido-4-imidazolecarboxamide. 10-Formyltetrahydrofolate + 1-(5'-Phosphoribosyl)-5-amino-4-imidazolecarboxamide <=> Tetrahydrofolate + 1-(5'-Phosphoribosyl)-5-formamido-4-imidazolecarboxamide (R04560, EC 2.1.2.3). Catalysed by phosphoribosylaminoimidazolecarboxamide formyltransferase / IMP cyclohydrolase: CKA38_06710.
(11) 1-(5'-Phosphoribosyl)-5-formamido-4-imidazolecarboxamide <=> IMP. IMP + H2O <=> 1-(5'-Phosphoribosyl)-5-formamido-4-imidazolecarboxamide (R01127, EC 3.5.4.10). Catalysed by phosphoribosylaminoimidazolecarboxamide formyltransferase / IMP cyclohydrolase: CKA38_06710.

[Further reactions]
IMP => Inosine. IMP + H2O <=> Inosine + Orthophosphate (R01126, EC 3.1.3.5). Catalysed by 5'/3'-nucleotidase: surE (CKA38_12035).
AMP => Adenosine. AMP + H2O <=> Adenosine + Orthophosphate (R00183, EC 3.1.3.5). Catalysed by 5'/3'-nucleotidase: surE.
GMP => Guanosine. GMP + H2O <=> Guanosine + Orthophosphate (R01227, EC 3.1.3.5). Catalysed by 5'/3'-nucleotidase: surE.
D-Ribose 5-phosphate => 5-Phospho-alpha-D-ribose 1-diphosphate. ATP + D-Ribose 5-phosphate <=> AMP + 5-Phospho-alpha-D-ribose 1-diphosphate (R01049, EC 2.7.6.1). Catalysed by ribose-phosphate pyrophosphokinase: CKA38_11630.
1-(5'-Phosphoribosyl)-5-amino-4-imidazolecarboxamide <=> 5-Amino-4-imidazolecarboxyamide. 1-(5'-Phosphoribosyl)-5-amino-4-imidazolecarboxamide + Diphosphate <=> 5-Amino-4-imidazolecarboxyamide + 5-Phospho-alpha-D-ribose 1-diphosphate (R04378, EC 2.4.2.7). Catalysed by adenine phosphoribosyltransferase: CKA38_00145.
AMP => Adenine. AMP + H2O <=> Adenine + D-Ribose 5-phosphate (R00182, EC 3.2.2.4). Catalysed by AMP nucleosidase: CKA38_12590.
Adenine => Hypoxanthine. Adenine + H2O <=> Hypoxanthine + Ammonia (R01244, EC 3.5.4.2). Catalysed by adenine deaminase: CKA38_10265.
Hypoxanthine => IMP. IMP + Diphosphate <=> Hypoxanthine + 5-Phospho-alpha-D-ribose 1-diphosphate (R01132, EC 2.4.2.8). Catalysed by hypoxanthine phosphoribosyltransferase: hpt (CKA38_04210).
dAMP <=> dADP. ATP + dAMP <=> ADP + dADP (R01547, EC 2.7.4.3). Catalysed by adenylate kinase: CKA38_01040, CKA38_07725.
dADP <=> dATP. ATP + dADP <=> ADP + dATP (R01137, EC 2.7.4.6). Catalysed by nucleoside-diphosphate kinase: CKA38_09415.
dAMP <=> Deoxyadenosine. dAMP + H2O <=> Deoxyadenosine + Orthophosphate (R02088, EC 3.1.3.5). Catalysed by 5'/3'-nucleotidase: surE.
AMP <=> Adenine. AMP + Diphosphate <=> Adenine + 5-Phospho-alpha-D-ribose 1-diphosphate (R00190, EC 2.4.2.7). Catalysed by adenine phosphoribosyltransferase: CKA38_00145.
Xanthine => Xanthosine 5'-phosphate. Xanthosine 5'-phosphate + Diphosphate <=> Xanthine + 5-Phospho-alpha-D-ribose 1-diphosphate (R02142, EC 2.4.2.22, 2.4.2.8). Catalysed by hypoxanthine phosphoribosyltransferase: hpt; xanthine phosphoribosyltransferase: CKA38_03625.
Xanthosine 5'-phosphate => Xanthosine. Xanthosine 5'-phosphate + H2O <=> Xanthosine + Orthophosphate (R02719, EC 3.1.3.5). Catalysed by 5'/3'-nucleotidase: surE.
ADP => P1,P4-Bis(5'-adenosyl)tetraphosphate. ADP + ATP <=> Orthophosphate + P1,P4-Bis(5'-adenosyl)tetraphosphate (R00126, EC 2.7.7.53). Catalysed by ATP adenylyltransferase: CKA38_06265.
ATP => 3',5'-Cyclic AMP. ATP <=> 3',5'-Cyclic AMP + Diphosphate (R00089, EC 4.6.1.1). Catalysed by adenylate cyclase: CKA38_06255.
Guanine => GMP. GMP + Diphosphate <=> Guanine + 5-Phospho-alpha-D-ribose 1-diphosphate (R01229, EC 2.4.2.22, 2.4.2.8). Catalysed by hypoxanthine phosphoribosyltransferase: hpt; xanthine phosphoribosyltransferase: CKA38_03625.
dGDP <=> dGTP. ATP + dGDP <=> ADP + dGTP (R01857, EC 2.7.4.6). Catalysed by nucleoside-diphosphate kinase: CKA38_09415.
dGTP => dGMP. dGTP + H2O <=> dGMP + Diphosphate (R01855, EC 3.6.1.-). Catalysed by XTP/dITP diphosphohydrolase: rdgB (CKA38_00115).
dGMP <=> Deoxyguanosine. dGMP + H2O <=> Deoxyguanosine + Orthophosphate (R01968, EC 3.1.3.5). Catalysed by 5'/3'-nucleotidase: surE.
dGMP <=> dGDP. ATP + dGMP <=> ADP + dGDP (R02090, EC 2.7.4.8). Catalysed by guanylate kinase: gmk.
N6-Succino-2-amino-2'-deoxyadenylate => dZMP. N6-Succino-2-amino-2'-deoxyadenylate <=> dZMP + Fumarate (R12851, EC 4.3.2.2). Catalysed by adenylosuccinate lyase: CKA38_04215.
dZMP => dZDP. dZMP + ATP <=> dZDP + ADP (R12852, EC 2.7.4.8). Catalysed by guanylate kinase: gmk.
dZDP => dZTP. dZDP + ATP <=> dZTP + ADP (R12853, EC 2.7.4.6). Catalysed by nucleoside-diphosphate kinase: CKA38_09415.
dGTP => Deoxyguanosine. dGTP + H2O <=> Deoxyguanosine + Triphosphate (R01856, EC 3.1.5.1). Catalysed by dGTPase: CKA38_05805.
Guanosine 3'-diphosphate 5'-triphosphate <=> Guanosine 3',5'-bis(diphosphate). Guanosine 3'-diphosphate 5'-triphosphate + H2O <=> Guanosine 3',5'-bis(diphosphate) + Orthophosphate (R03409, EC 3.6.1.11, 3.6.1.40). Catalysed by exopolyphosphatase / guanosine-5'-triphosphate,3'-diphosphate pyrophosphatase: CKA38_04175.
GTP => 3',5'-Cyclic GMP. GTP <=> 3',5'-Cyclic GMP + Diphosphate (R00434, EC 4.6.1.1). Catalysed by adenylate cyclase: CKA38_06255.
IDP <=> ITP. ATP + IDP <=> ADP + ITP (R00722, EC 2.7.4.6). Catalysed by nucleoside-diphosphate kinase: CKA38_09415.
ITP => IMP. ITP + H2O <=> IMP + Diphosphate (R00720, EC 3.6.1.66). Catalysed by XTP/dITP diphosphohydrolase: rdgB.
alpha-D-Ribose 1-phosphate <=> D-Ribose 5-phosphate (R01057, EC 5.4.2.2). Catalysed by phosphoglucomutase: CKA38_04790.
XTP => Xanthosine 5'-phosphate. XTP + H2O <=> Xanthosine 5'-phosphate + Diphosphate (R02720, EC 3.6.1.66). Catalysed by XTP/dITP diphosphohydrolase: rdgB.
dIDP <=> dITP. ATP + dIDP <=> ADP + dITP (R03530, EC 2.7.4.6). Catalysed by nucleoside-diphosphate kinase: CKA38_09415.
dITP => 2'-Deoxyinosine 5'-phosphate. dITP + H2O <=> 2'-Deoxyinosine 5'-phosphate + Diphosphate (R03531, EC 3.6.1.66). Catalysed by XTP/dITP diphosphohydrolase: rdgB.
2',3'-Cyclic AMP => 3'-AMP. 2',3'-Cyclic AMP + H2O <=> 3'-AMP (R03537, EC 3.1.4.16). Catalysed by 2',3'-cyclic-nucleotide 2'-phosphodiesterase: CKA38_10105.
3'-AMP => Adenosine. 3'-AMP + H2O <=> Adenosine + Orthophosphate (R01562, EC 3.1.3.6). Catalysed by 5'/3'-nucleotidase: surE.
2',3'-Cyclic GMP => Guanosine 3'-phosphate. 2',3'-Cyclic GMP + H2O <=> Guanosine 3'-phosphate (R05135, EC 3.1.4.16). Catalysed by 2',3'-cyclic-nucleotide 2'-phosphodiesterase: CKA38_10105.
Guanosine 3'-phosphate => Guanosine. Guanosine 3'-phosphate + H2O <=> Guanosine + Orthophosphate (R02148, EC 3.1.3.6). Catalysed by 5'/3'-nucleotidase: surE.
Adenylyl sulfate => P1,P4-Bis(5'-adenosyl)tetraphosphate. Adenylyl sulfate + ATP <=> Sulfate + P1,P4-Bis(5'-adenosyl)tetraphosphate (R01618, EC 2.7.7.53). Catalysed by ATP adenylyltransferase: CKA38_06265.

[Modules complete in this genome]
Adenine ribonucleotide biosynthesis, IMP => ADP,ATP (M00049)
Guanine ribonucleotide biosynthesis, IMP => GDP,GTP (M00050)
PRPP biosynthesis, ribose-5P => PRPP (M00005)
